Organism: Lolium perenne
Source: MapMan bin assignment (PLAZA 5.0)

Genes assigned to this bin (1):
- V3.Lp_chr3_0G21102

MapMan bin: Protein modification > phosphorylation > protein kinase (BUD32)
Identifier: 18.4.9
Parent bin: Protein modification > phosphorylation
